One subsystem of EMBL GEMs Microbacterium mangrovi MUSC 115, a genome-scale metabolic model of Microbacterium mangrovi MUSC 115: 32 reactions and 29 genes.
The model file names no subsystems; reactions are grouped by the subsystem or pathway that their identifiers have in BiGG, VMH, KEGG or MetaCyc, so a group may be only a fragment of its pathway.

1. 4 aminobutyrate reversible transport in via proton symport
   4-Aminobutanoate [extracellular space] + H+ [extracellular space] <=> 4-Aminobutanoate [cytosol] + H+ [cytosol]
   Genes: WP_039397118.1 or WP_052226415.1 or WP_052227018.1

2. Acetoacetate transport via proton symport
   Acetoacetate [extracellular space] + H+ [extracellular space] <=> Acetoacetate [cytosol] + H+ [cytosol]

3. Acetaldehyde reversible transport
   Acetaldehyde [extracellular space] <=> Acetaldehyde [cytosol]
   Genes: none (spontaneous)

4. D arabinose reversible transport
   D Arabinose [extracellular space] <=> D Arabinose [cytosol]

5. L arganine reversible transport via proton symport
   L-Arginine [extracellular space] + H+ [extracellular space] => L-Arginine [cytosol] + H+ [cytosol]
   Genes: WP_039394505.1

6. ARGtiDF
   L-Arginine [extracellular space] <=> L-Arginine [cytosol]
   Genes: WP_039400079.1

7. Lysine/Cadaverine antiporter
   1,5-Diaminopentane [cytosol] + H+ [extracellular space] + L-Lysine [extracellular space] => H+ [cytosol] + L-Lysine [cytosol] + 1,5-Diaminopentane [extracellular space]

8. LYStiDF
   L-Lysine [extracellular space] <=> L-Lysine [cytosol]
   Genes: WP_039400079.1

9. CO2 transporter via diffusion
   CO2 [extracellular space] <=> CO2 [cytosol]
   Genes: none (spontaneous)

10. Deoxyadenosine transport in via proton symport
   Deoxyadenosine [extracellular space] + H+ [extracellular space] => Deoxyadenosine [cytosol] + H+ [cytosol]
   Genes: WP_039400750.1

11. Glyceraldehyde facilitated diffusion
   D-Glyceraldehyde [extracellular space] <=> D-Glyceraldehyde [cytosol]
   Genes: WP_039394256.1 or WP_039398220.1

12. Glycerol transport via channel
   Glycerol [cytosol] <=> Glycerol [extracellular space]
   Genes: WP_039394256.1 or WP_039398220.1

13. Guanosine transport in via proton symport
   Guanosine [extracellular space] + H+ [extracellular space] => Guanosine [cytosol] + H+ [cytosol]
   Genes: WP_039400750.1

14. Guanine reversible transport via proton symport
   Guanine [extracellular space] + H+ [extracellular space] => Guanine [cytosol] + H+ [cytosol]
   Genes: WP_039399084.1

15. H2O transport via diffusion
   H2O [extracellular space] <=> H2O [cytosol]
   Genes: WP_052226554.1 (can also be spontaneous)

16. H2St
   Hydrogen sulfide [extracellular space] <=> Hydrogen sulfide [cytosol]
   Genes: none (spontaneous)

17. Hypoxanthine reversible transport via proton symport
   H+ [extracellular space] + Hypoxanthine [extracellular space] => H+ [cytosol] + Hypoxanthine [cytosol]
   Genes: WP_039399084.1

18. Potassium reversible transport  via proton symport
   H+ [extracellular space] + Potassium [extracellular space] => H+ [cytosol] + Potassium [cytosol]
   Genes: WP_039394266.1 or WP_039402792.1 or (WP_039402792.1 and WP_082008382.1)

19. Maltotetraose transport via ABC system, EC 3.6.3
   ATP [cytosol] + H2O [cytosol] + Maltotetraose [extracellular space] => ADP [cytosol] + H+ [cytosol] + Maltotetraose [cytosol] + Phosphate [cytosol]
   Genes: WP_039394637.1 and WP_039397192.1 and WP_039401528.1

20. Methanol diffusion
   Methanol [extracellular space] <=> Methanol [cytosol]

21. Sodium proton antiporter  HNA is 11
   Sodium [cytosol] + H+ [extracellular space] => H+ [cytosol] + Sodium [extracellular space]
   Genes: WP_039394646.1 or WP_039396204.1 or WP_039402169.1 or WP_039402172.1 or WP_039402177.1 or WP_039403179.1 or WP_082008343.1

22. Ammonia reversible transport
   Ammonium [extracellular space] <=> Ammonium [cytosol]
   Genes: WP_052226680.1 (can also be spontaneous)

23. NO transport (diffusion)
   Nitric oxide [extracellular space] <=> Nitric oxide [cytosol]

24. O2 transport  diffusion
   O2 [extracellular space] <=> O2 [cytosol]
   Genes: none (spontaneous)

25. L proline reversible transport via proton symport
   H+ [extracellular space] + L-Proline [extracellular space] <=> H+ [cytosol] + L-Proline [cytosol]
   Genes: WP_052226377.1 or WP_052226622.1

26. SO4t4 2
   2 Sodium [extracellular space] + Sulfate [extracellular space] => 2 Sodium [cytosol] + Sulfate [cytosol]
   Genes: WP_039397232.1

27. Spermidine transport out via proton antiport
   Spermidine [cytosol] + H+ [extracellular space] => H+ [cytosol] + Spermidine [extracellular space]

28. Succinate transport via proton symport
   H+ [extracellular space] + Succinate [extracellular space] <=> H+ [cytosol] + Succinate [cytosol]
   Genes: WP_052226482.1

29. Urea transport via facilitate diffusion
   Urea [extracellular space] <=> Urea [cytosol]
   Genes: WP_039394256.1 or WP_039398220.1

30. Xanthosine transport in via proton symport
   H+ [extracellular space] + Xanthosine [extracellular space] <=> H+ [cytosol] + Xanthosine [cytosol]
   Genes: WP_039400750.1

31. Ornithine transport via diffusion
   Ornithine [extracellular space] <=> Ornithine [cytosol]
   Genes: WP_039400079.1

32. Putrescine/ornithine antiporter
   Ornithine [cytosol] + Putrescine [extracellular space] <=> Putrescine [cytosol] + Ornithine [extracellular space]
   Genes: WP_082008122.1

Genes: WP_039397118.1, WP_052226415.1, WP_052227018.1, WP_039394505.1, WP_039400079.1, WP_039400750.1, WP_039394256.1, WP_039398220.1, WP_039399084.1, WP_052226554.1, WP_039394266.1, WP_039402792.1, WP_082008382.1, WP_039394637.1, WP_039397192.1, WP_039401528.1, WP_039394646.1, WP_039396204.1, WP_039402169.1, WP_039402172.1, WP_039402177.1, WP_039403179.1, WP_082008343.1, WP_052226680.1, WP_052226377.1, WP_052226622.1, WP_082008122.1, WP_039397232.1, WP_052226482.1

Subsystem: Transport, extracellular